Organism: Kalanchoe fedtschenkoi
Source: KfedtschenkoiCyc enzyme list, placed on PMN pathways by enzyme name (computationally predicted pathway/genome database)

Reactions in order:
1. urate + NADH + H+ + dioxygen => (S)-5-hydroxyisourate + NAD+ + H2O (EC 1.14.13.113)
   enzyme: FAD-dependent urate hydroxylase, encoded by Kaladp0096s0019, Kaladp0055s0155, Kaladp0055s0156, Kaladp0055s0157, Kaladp0095s0114
2. (S)-5-hydroxyisourate + H2O => (S)-2-oxo-4-hydroxy-4-carboxy-5-ureidoimidazoline + H+ (EC 3.5.2.17)
   enzyme: 5-hydroxyisourate hydrolase, encoded by Kaladp0037s0447, Kaladp0037s0478
3. H+ + (S)-2-oxo-4-hydroxy-4-carboxy-5-ureidoimidazoline => (S)-(+)-allantoin + CO2 (EC 4.1.1.97)
   enzyme: 5-hydroxy-2-oxo-4-ureido-2,5-dihydro-1H imidazole-5-carboxylate decarboxylase, encoded by Kaladp0037s0447, Kaladp0037s0478

Genes (7): Kaladp0096s0019, Kaladp0055s0155, Kaladp0055s0156, Kaladp0055s0157, Kaladp0095s0114, Kaladp0037s0447, Kaladp0037s0478

The pathway described above is: urate conversion to allantoin II

Identifier: PWY-7394
Pathway class: Urate Degradation
Linked pathways: (S)-(+)-allantoin -> Allantoin Degradation
Evidence in the reference record: computational

Summary (from the reference record of this pathway):
Summary from MetaCyc:

The purine degradation pathway plays an important role in nitrogen metabolism in most organisms. The final product of de novo purine biosynthesis, IMP, is degraded through sequential enzymatic steps into urate, which contains a high level of nitrogen [PMID 11891236] (see purine nucleotides degradation II (aerobic)). In most organisms, including some bacteria, plants, and certain animals, urate is metabolized via a common pathway, producing the stereospecific form (S)-(+)-allantoin as the final product [PMID 16317038]. Some organisms that are not able to degrade urate include humans, apes, birds and reptiles [PMID 16462750].

It has previously been thought that allantoin is formed from urate in a single step, catalyzed by urate oxidase. However, it is now established that the process involves three different enzymes [PMID 16462750]. In the first step of the pathway urate is oxidized to (S)-5-hydroxyisourate. There are four analogous types of urate hydroxylase enzymes, all of which hydroxylate urate to (S)-5-hydroxyisourate. The first type, encoded by the G-10284 gene, was discovered in Glycine max [PMID 16593585]. The other three types are represented by the HpxO from Klebsiella pneumoniae [PMID 19260710], HpyO from Xanthomonas campestris [PMID 23760935], and PuuD from Agrobacterium tumefaciens [PMID 26349049].

(S)-5-hydroxyisourate is relatively unstable, and indeed decomposes in vitro to yield allantoin. However, this spontaneous reaction is unlikely to be physiologically relevant, because spontaneous decomposition yields racemic allantoin, while organisms contain mostly the (S)-(+)-allantoin enantiomer.

An enzyme that catalyzes the hydrolysis of the N1-C6 bond of (S)-5-hydroxyisourate, forming (S)-2-oxo-4-hydroxy-4-carboxy-5-ureidoimidazoline, has been discovered and isolated from Glycine max [PMID 10567345]. An enzyme that catalyzes the decarboxylation of (S)-2-oxo-4-hydroxy-4-carboxy-5-ureidoimidazoline to (S)-(+)-allantoin was first discovered in mouse [PMID 16462750] and eventually purified from Klebsiella pneumoniae [PMID 20826786].
